MELO3C005465 targets (part 2 of 2)
Cucumis melo, PlantRegMap

Method: promoter scan with the factor's binding motif, no further support

Genes with the motif in their promoter, continued:
MELO3C012688, MELO3C012707, MELO3C012711, MELO3C012721, MELO3C012731, MELO3C012732, MELO3C012754, MELO3C012759, MELO3C012762, MELO3C012775, MELO3C012780, MELO3C012785, MELO3C012788, MELO3C012790, MELO3C012801, MELO3C012809, MELO3C012816, MELO3C012818, MELO3C012820, MELO3C012823, MELO3C012832, MELO3C012844, MELO3C012850, MELO3C012896, MELO3C012926,
MELO3C012932, MELO3C012976, MELO3C012995, MELO3C013015, MELO3C013041, MELO3C013043, MELO3C013058, MELO3C013065, MELO3C013073, MELO3C013088, MELO3C013090, MELO3C013095, MELO3C013112, MELO3C013115, MELO3C013117, MELO3C013144, MELO3C013150, MELO3C013168, MELO3C013170, MELO3C013171, MELO3C013182, MELO3C013185, MELO3C013206, MELO3C013224, MELO3C013229,
MELO3C013247, MELO3C013252, MELO3C013258, MELO3C013260, MELO3C013262, MELO3C013264, MELO3C013266, MELO3C013278, MELO3C013297, MELO3C013303, MELO3C013312, MELO3C013335, MELO3C013342, MELO3C013351, MELO3C013368, MELO3C013378, MELO3C013382, MELO3C013389, MELO3C013415, MELO3C013419, MELO3C013431, MELO3C013432, MELO3C013436, MELO3C013438, MELO3C013443,
MELO3C013452, MELO3C013456, MELO3C013461, MELO3C013468, MELO3C013475, MELO3C013480, MELO3C013487, MELO3C013490, MELO3C013496, MELO3C013510, MELO3C013513, MELO3C013520, MELO3C013523, MELO3C013549, MELO3C013575, MELO3C013582, MELO3C013593, MELO3C013597, MELO3C013599, MELO3C013607, MELO3C013616, MELO3C013618, MELO3C013631, MELO3C013642, MELO3C013648,
MELO3C013649, MELO3C013655, MELO3C013660, MELO3C013662, MELO3C013674, MELO3C013679, MELO3C013691, MELO3C013693, MELO3C013694, MELO3C013708, MELO3C013710, MELO3C013716, MELO3C013717, MELO3C013729, MELO3C013748, MELO3C013755, MELO3C013783, MELO3C013784, MELO3C013810, MELO3C013812, MELO3C013817, MELO3C013821, MELO3C013835, MELO3C013863, MELO3C013864,
MELO3C013876, MELO3C013882, MELO3C013883, MELO3C013884, MELO3C013886, MELO3C013891, MELO3C013907, MELO3C013921, MELO3C013939, MELO3C013948, MELO3C013955, MELO3C013990, MELO3C014015, MELO3C014018, MELO3C014038, MELO3C014046, MELO3C014056, MELO3C014070, MELO3C014081, MELO3C014103, MELO3C014104, MELO3C014122, MELO3C014159, MELO3C014165, MELO3C014168,
MELO3C014171, MELO3C014174, MELO3C014182, MELO3C014188, MELO3C014209, MELO3C014265, MELO3C014269, MELO3C014280, MELO3C014286, MELO3C014287, MELO3C014296, MELO3C014304, MELO3C014311, MELO3C014325, MELO3C014347, MELO3C014405, MELO3C014409, MELO3C014427, MELO3C014428, MELO3C014430, MELO3C014433, MELO3C014434, MELO3C014438, MELO3C014462, MELO3C014486,
MELO3C014489, MELO3C014490, MELO3C014507, MELO3C014516, MELO3C014522, MELO3C014552, MELO3C014556, MELO3C014557, MELO3C014564, MELO3C014584, MELO3C014586, MELO3C014598, MELO3C014612, MELO3C014614, MELO3C014615, MELO3C014621, MELO3C014654, MELO3C014656, MELO3C014657, MELO3C014686, MELO3C014690, MELO3C014711, MELO3C014723, MELO3C014727, MELO3C014739,
MELO3C014758, MELO3C014760, MELO3C014782, MELO3C014804, MELO3C014815, MELO3C014819, MELO3C014829, MELO3C014830, MELO3C014831, MELO3C014834, MELO3C014867, MELO3C014872, MELO3C014877, MELO3C014906, MELO3C014913, MELO3C014916, MELO3C014935, MELO3C014939, MELO3C014954, MELO3C014970, MELO3C014975, MELO3C014981, MELO3C015020, MELO3C015030, MELO3C015031,
MELO3C015038, MELO3C015041, MELO3C015043, MELO3C015047, MELO3C015060, MELO3C015085, MELO3C015108, MELO3C015117, MELO3C015120, MELO3C015144, MELO3C015145, MELO3C015147, MELO3C015169, MELO3C015170, MELO3C015172, MELO3C015192, MELO3C015206, MELO3C015211, MELO3C015218, MELO3C015226, MELO3C015229, MELO3C015230, MELO3C015236, MELO3C015290, MELO3C015293,
MELO3C015306, MELO3C015307, MELO3C015352, MELO3C015358, MELO3C015385, MELO3C015407, MELO3C015408, MELO3C015411, MELO3C015412, MELO3C015420, MELO3C015436, MELO3C015446, MELO3C015447, MELO3C015451, MELO3C015455, MELO3C015457, MELO3C015459, MELO3C015461, MELO3C015498, MELO3C015507, MELO3C015516, MELO3C015521, MELO3C015531, MELO3C015535, MELO3C015550,
MELO3C015561, MELO3C015562, MELO3C015566, MELO3C015583, MELO3C015594, MELO3C015601, MELO3C015613, MELO3C015637, MELO3C015662, MELO3C015697, MELO3C015705, MELO3C015710, MELO3C015712, MELO3C015713, MELO3C015718, MELO3C015726, MELO3C015729, MELO3C015734, MELO3C015738, MELO3C015764, MELO3C015768, MELO3C015785, MELO3C015803, MELO3C015808, MELO3C015817,
MELO3C015822, MELO3C015835, MELO3C015844, MELO3C015851, MELO3C015859, MELO3C015864, MELO3C015868, MELO3C015876, MELO3C015880, MELO3C015927, MELO3C015934, MELO3C015945, MELO3C015946, MELO3C015947, MELO3C015962, MELO3C015983, MELO3C015989, MELO3C015991, MELO3C015995, MELO3C016005, MELO3C016006, MELO3C016007, MELO3C016018, MELO3C016049, MELO3C016052,
MELO3C016090, MELO3C016103, MELO3C016105, MELO3C016110, MELO3C016129, MELO3C016149, MELO3C016160, MELO3C016162, MELO3C016163, MELO3C016165, MELO3C016188, MELO3C016200, MELO3C016203, MELO3C016215, MELO3C016216, MELO3C016221, MELO3C016225, MELO3C016231, MELO3C016242, MELO3C016244, MELO3C016247, MELO3C016249, MELO3C016250, MELO3C016262, MELO3C016263,
MELO3C016267, MELO3C016268, MELO3C016269, MELO3C016274, MELO3C016277, MELO3C016282, MELO3C016283, MELO3C016288, MELO3C016296, MELO3C016301, MELO3C016310, MELO3C016311, MELO3C016317, MELO3C016319, MELO3C016320, MELO3C016323, MELO3C016326, MELO3C016327, MELO3C016330, MELO3C016335, MELO3C016336, MELO3C016352, MELO3C016360, MELO3C016377, MELO3C016385,
MELO3C016386, MELO3C016387, MELO3C016391, MELO3C016400, MELO3C016403, MELO3C016414, MELO3C016459, MELO3C016460, MELO3C016474, MELO3C016479, MELO3C016485, MELO3C016496, MELO3C016563, MELO3C016565, MELO3C016591, MELO3C016601, MELO3C016602, MELO3C016607, MELO3C016618, MELO3C016619, MELO3C016631, MELO3C016646, MELO3C016671, MELO3C016672, MELO3C016673,
MELO3C016701, MELO3C016708, MELO3C016721, MELO3C016725, MELO3C016734, MELO3C016759, MELO3C016764, MELO3C016780, MELO3C016788, MELO3C016789, MELO3C016801, MELO3C016806, MELO3C016810, MELO3C016811, MELO3C016824, MELO3C016825, MELO3C016828, MELO3C016838, MELO3C016886, MELO3C016887, MELO3C016901, MELO3C016924, MELO3C016925, MELO3C016928, MELO3C016930,
MELO3C016931, MELO3C016941, MELO3C016947, MELO3C016953, MELO3C016963, MELO3C016967, MELO3C016998, MELO3C017001, MELO3C017009, MELO3C017018, MELO3C017020, MELO3C017022, MELO3C017029, MELO3C017030, MELO3C017038, MELO3C017044, MELO3C017049, MELO3C017050, MELO3C017075, MELO3C017086, MELO3C017117, MELO3C017122, MELO3C017128, MELO3C017132, MELO3C017135,
MELO3C017136, MELO3C017147, MELO3C017149, MELO3C017189, MELO3C017190, MELO3C017193, MELO3C017197, MELO3C017198, MELO3C017199, MELO3C017217, MELO3C017219, MELO3C017228, MELO3C017260, MELO3C017267, MELO3C017269, MELO3C017273, MELO3C017282, MELO3C017283, MELO3C017291, MELO3C017307, MELO3C017312, MELO3C017315, MELO3C017320, MELO3C017321, MELO3C017326,
MELO3C017359, MELO3C017376, MELO3C017377, MELO3C017384, MELO3C017385, MELO3C017396, MELO3C017399, MELO3C017401, MELO3C017417, MELO3C017423, MELO3C017431, MELO3C017448, MELO3C017452, MELO3C017468, MELO3C017471, MELO3C017474, MELO3C017523, MELO3C017540, MELO3C017544, MELO3C017551, MELO3C017553, MELO3C017568, MELO3C017571, MELO3C017594, MELO3C017597,
MELO3C017610, MELO3C017611, MELO3C017623, MELO3C017642, MELO3C017649, MELO3C017672, MELO3C017693, MELO3C017695, MELO3C017697, MELO3C017711, MELO3C017728, MELO3C017741, MELO3C017743, MELO3C017745, MELO3C017747, MELO3C017748, MELO3C017753, MELO3C017756, MELO3C017759, MELO3C017786, MELO3C017795, MELO3C017799, MELO3C017800, MELO3C017803, MELO3C017809,
MELO3C017811, MELO3C017819, MELO3C017824, MELO3C017828, MELO3C017830, MELO3C017840, MELO3C017842, MELO3C017853, MELO3C017862, MELO3C017863, MELO3C017878, MELO3C017880, MELO3C017886, MELO3C017925, MELO3C017928, MELO3C017946, MELO3C017949, MELO3C017955, MELO3C017956, MELO3C017967, MELO3C017973, MELO3C017983, MELO3C018000, MELO3C018006, MELO3C018018,
MELO3C018029, MELO3C018043, MELO3C018047, MELO3C018059, MELO3C018063, MELO3C018067, MELO3C018077, MELO3C018080, MELO3C018097, MELO3C018103, MELO3C018129, MELO3C018142, MELO3C018144, MELO3C018149, MELO3C018153, MELO3C018155, MELO3C018164, MELO3C018177, MELO3C018184, MELO3C018185, MELO3C018192, MELO3C018198, MELO3C018222, MELO3C018238, MELO3C018240,
MELO3C018281, MELO3C018290, MELO3C018291, MELO3C018305, MELO3C018335, MELO3C018336, MELO3C018337, MELO3C018341, MELO3C018346, MELO3C018350, MELO3C018358, MELO3C018380, MELO3C018382, MELO3C018398, MELO3C018422, MELO3C018434, MELO3C018435, MELO3C018439, MELO3C018440, MELO3C018456, MELO3C018462, MELO3C018463, MELO3C018470, MELO3C018479, MELO3C018488,
MELO3C018491, MELO3C018510, MELO3C018519, MELO3C018520, MELO3C018549, MELO3C018572, MELO3C018587, MELO3C018602, MELO3C018617, MELO3C018640, MELO3C018641, MELO3C018648, MELO3C018665, MELO3C018687, MELO3C018688, MELO3C018695, MELO3C018700, MELO3C018705, MELO3C018728, MELO3C018729, MELO3C018743, MELO3C018759, MELO3C018766, MELO3C018779, MELO3C018790,
MELO3C018792, MELO3C018800, MELO3C018808, MELO3C018818, MELO3C018820, MELO3C018825, MELO3C018836, MELO3C018837, MELO3C018847, MELO3C018852, MELO3C018869, MELO3C018879, MELO3C018893, MELO3C018897, MELO3C018899, MELO3C018900, MELO3C018909, MELO3C018915, MELO3C018920, MELO3C018921, MELO3C018939, MELO3C018957, MELO3C018967, MELO3C018968, MELO3C018974,
MELO3C018998, MELO3C019010, MELO3C019017, MELO3C019033, MELO3C019038, MELO3C019050, MELO3C019051, MELO3C019063, MELO3C019068, MELO3C019085, MELO3C019102, MELO3C019110, MELO3C019122, MELO3C019124, MELO3C019145, MELO3C019153, MELO3C019157, MELO3C019175, MELO3C019182, MELO3C019194, MELO3C019211, MELO3C019225, MELO3C019230, MELO3C019238, MELO3C019241,
MELO3C019242, MELO3C019248, MELO3C019251, MELO3C019252, MELO3C019259, MELO3C019269, MELO3C019278, MELO3C019288, MELO3C019292, MELO3C019306, MELO3C019317, MELO3C019322, MELO3C019350, MELO3C019351, MELO3C019352, MELO3C019354, MELO3C019355, MELO3C019369, MELO3C019370, MELO3C019371, MELO3C019374, MELO3C019380, MELO3C019385, MELO3C019386, MELO3C019394,
MELO3C019399, MELO3C019401, MELO3C019455, MELO3C019456, MELO3C019468, MELO3C019471, MELO3C019490, MELO3C019510, MELO3C019524, MELO3C019528, MELO3C019536, MELO3C019549, MELO3C019551, MELO3C019570, MELO3C019585, MELO3C019597, MELO3C019607, MELO3C019626, MELO3C019633, MELO3C019635, MELO3C019644, MELO3C019649, MELO3C019683, MELO3C019684, MELO3C019718,
MELO3C019720, MELO3C019731, MELO3C019733, MELO3C019740, MELO3C019742, MELO3C019745, MELO3C019747, MELO3C019772, MELO3C019777, MELO3C019783, MELO3C019794, MELO3C019796, MELO3C019798, MELO3C019800, MELO3C019803, MELO3C019809, MELO3C019814, MELO3C019820, MELO3C019833, MELO3C019851, MELO3C019853, MELO3C019857, MELO3C019859, MELO3C019861, MELO3C019870,
MELO3C019883, MELO3C019897, MELO3C019935, MELO3C019940, MELO3C019943, MELO3C019951, MELO3C019953, MELO3C019954, MELO3C019967, MELO3C019970, MELO3C019976, MELO3C019986, MELO3C019993, MELO3C020014, MELO3C020025, MELO3C020043, MELO3C020050, MELO3C020051, MELO3C020060, MELO3C020061, MELO3C020068, MELO3C020069, MELO3C020074, MELO3C020079, MELO3C020087,
MELO3C020105, MELO3C020109, MELO3C020110, MELO3C020150, MELO3C020153, MELO3C020163, MELO3C020193, MELO3C020196, MELO3C020198, MELO3C020201, MELO3C020222, MELO3C020262, MELO3C020289, MELO3C020293, MELO3C020321, MELO3C020326, MELO3C020327, MELO3C020339, MELO3C020353, MELO3C020355, MELO3C020356, MELO3C020361, MELO3C020370, MELO3C020375, MELO3C020394,
MELO3C020400, MELO3C020401, MELO3C020440, MELO3C020445, MELO3C020446, MELO3C020462, MELO3C020505, MELO3C020506, MELO3C020521, MELO3C020522, MELO3C020529, MELO3C020543, MELO3C020547, MELO3C020550, MELO3C020552, MELO3C020555, MELO3C020558, MELO3C020572, MELO3C020577, MELO3C020596, MELO3C020598, MELO3C020611, MELO3C020614, MELO3C020618, MELO3C020630,
MELO3C020631, MELO3C020633, MELO3C020634, MELO3C020638, MELO3C020655, MELO3C020660, MELO3C020666, MELO3C020675, MELO3C020684, MELO3C020685, MELO3C020700, MELO3C020716, MELO3C020718, MELO3C020723, MELO3C020737, MELO3C020747, MELO3C020780, MELO3C020790, MELO3C020795, MELO3C020826, MELO3C020831, MELO3C020838, MELO3C020845, MELO3C020860, MELO3C020869,
MELO3C020873, MELO3C020878, MELO3C020890, MELO3C020896, MELO3C020898, MELO3C020917, MELO3C020918, MELO3C020920, MELO3C020940, MELO3C020948, MELO3C020953, MELO3C020978, MELO3C020981, MELO3C020988, MELO3C021013, MELO3C021014, MELO3C021031, MELO3C021062, MELO3C021068, MELO3C021073, MELO3C021089, MELO3C021094, MELO3C021128, MELO3C021144, MELO3C021151,
MELO3C021167, MELO3C021174, MELO3C021178, MELO3C021183, MELO3C021209, MELO3C021221, MELO3C021237, MELO3C021242, MELO3C021266, MELO3C021268, MELO3C021273, MELO3C021281, MELO3C021295, MELO3C021305, MELO3C021312, MELO3C021319, MELO3C021320, MELO3C021323, MELO3C021329, MELO3C021339, MELO3C021342, MELO3C021396, MELO3C021398, MELO3C021400, MELO3C021401,
MELO3C021406, MELO3C021424, MELO3C021436, MELO3C021455, MELO3C021482, MELO3C021489, MELO3C021490, MELO3C021514, MELO3C021516, MELO3C021525, MELO3C021537, MELO3C021542, MELO3C021549, MELO3C021559, MELO3C021573, MELO3C021585, MELO3C021586, MELO3C021605, MELO3C021606, MELO3C021613, MELO3C021635, MELO3C021656, MELO3C021657, MELO3C021674, MELO3C021680,
MELO3C021682, MELO3C021699, MELO3C021706, MELO3C021710, MELO3C021712, MELO3C021715, MELO3C021732, MELO3C021748, MELO3C021754, MELO3C021756, MELO3C021792, MELO3C021808, MELO3C021828, MELO3C021830, MELO3C021840, MELO3C021844, MELO3C021845, MELO3C021846, MELO3C021848, MELO3C021854, MELO3C021869, MELO3C021891, MELO3C021906, MELO3C021909, MELO3C021910,
MELO3C021916, MELO3C021925, MELO3C021942, MELO3C021956, MELO3C021957, MELO3C021958, MELO3C021962, MELO3C021982, MELO3C021989, MELO3C022005, MELO3C022013, MELO3C022054, MELO3C022056, MELO3C022057, MELO3C022058, MELO3C022064, MELO3C022075, MELO3C022076, MELO3C022090, MELO3C022091, MELO3C022113, MELO3C022117, MELO3C022147, MELO3C022172, MELO3C022200,
MELO3C022220, MELO3C022221, MELO3C022226, MELO3C022233, MELO3C022250, MELO3C022251, MELO3C022252, MELO3C022264, MELO3C022267, MELO3C022269, MELO3C022270, MELO3C022281, MELO3C022282, MELO3C022300, MELO3C022315, MELO3C022347, MELO3C022352, MELO3C022356, MELO3C022359, MELO3C022389, MELO3C022395, MELO3C022401, MELO3C022402, MELO3C022409, MELO3C022421,
MELO3C022426, MELO3C022428, MELO3C022433, MELO3C022472, MELO3C022475, MELO3C022476, MELO3C022497, MELO3C022505, MELO3C022508, MELO3C022512, MELO3C022513, MELO3C022532, MELO3C022547, MELO3C022555, MELO3C022563, MELO3C022565, MELO3C022571, MELO3C022572, MELO3C022578, MELO3C022595, MELO3C022601, MELO3C022607, MELO3C022621, MELO3C022623, MELO3C022628,
MELO3C022629, MELO3C022630, MELO3C022641, MELO3C022646, MELO3C022647, MELO3C022681, MELO3C022704, MELO3C022729, MELO3C022731, MELO3C022733, MELO3C022754, MELO3C022766, MELO3C022777, MELO3C022778, MELO3C022781, MELO3C022790, MELO3C022797, MELO3C022835, MELO3C022838, MELO3C022840, MELO3C022843, MELO3C022845, MELO3C022857, MELO3C022859, MELO3C022865,
MELO3C022873, MELO3C022878, MELO3C022903, MELO3C022906, MELO3C022950, MELO3C022956, MELO3C022967, MELO3C022969, MELO3C022982, MELO3C022991, MELO3C022998, MELO3C023008, MELO3C023012, MELO3C023025, MELO3C023026, MELO3C023031, MELO3C023036, MELO3C023055, MELO3C023074, MELO3C023094, MELO3C023100, MELO3C023111, MELO3C023117, MELO3C023125, MELO3C023129,
MELO3C023130, MELO3C023136, MELO3C023139, MELO3C023145, MELO3C023159, MELO3C023160, MELO3C023164, MELO3C023165, MELO3C023169, MELO3C023170, MELO3C023171, MELO3C023174, MELO3C023175, MELO3C023179, MELO3C023184, MELO3C023186, MELO3C023188, MELO3C023218, MELO3C023222, MELO3C023229, MELO3C023241, MELO3C023253, MELO3C023254, MELO3C023255, MELO3C023257,
MELO3C023266, MELO3C023271, MELO3C023289, MELO3C023290, MELO3C023304, MELO3C023306, MELO3C023309, MELO3C023353, MELO3C023356, MELO3C023357, MELO3C023362, MELO3C023364, MELO3C023377, MELO3C023381, MELO3C023388, MELO3C023390, MELO3C023391, MELO3C023395, MELO3C023414, MELO3C023416, MELO3C023420, MELO3C023428, MELO3C023435, MELO3C023436, MELO3C023445,
MELO3C023460, MELO3C023463, MELO3C023471, MELO3C023472, MELO3C023479, MELO3C023482, MELO3C023495, MELO3C023504, MELO3C023509, MELO3C023516, MELO3C023519, MELO3C023528, MELO3C023542, MELO3C023549, MELO3C023555, MELO3C023565, MELO3C023578, MELO3C023598, MELO3C023603, MELO3C023605, MELO3C023616, MELO3C023622, MELO3C023626, MELO3C023629, MELO3C023634,
MELO3C023636, MELO3C023642, MELO3C023652, MELO3C023655, MELO3C023663, MELO3C023671, MELO3C023679, MELO3C023681, MELO3C023687, MELO3C023741, MELO3C023747, MELO3C023750, MELO3C023761, MELO3C023765, MELO3C023770, MELO3C023773, MELO3C023784, MELO3C023792, MELO3C023804, MELO3C023807, MELO3C023810, MELO3C023812, MELO3C023847, MELO3C023848, MELO3C023855,
MELO3C023868, MELO3C023871, MELO3C023877, MELO3C023879, MELO3C023884, MELO3C023891, MELO3C023892, MELO3C023895, MELO3C023928, MELO3C023934, MELO3C023935, MELO3C023938, MELO3C023940, MELO3C023944, MELO3C023963, MELO3C023975, MELO3C023985, MELO3C023999, MELO3C024000, MELO3C024007, MELO3C024014, MELO3C024022, MELO3C024026, MELO3C024027, MELO3C024031,
MELO3C024038, MELO3C024060, MELO3C024066, MELO3C024071, MELO3C024075, MELO3C024086, MELO3C024091, MELO3C024097, MELO3C024098, MELO3C024118, MELO3C024126, MELO3C024134, MELO3C024143, MELO3C024144, MELO3C024155, MELO3C024173, MELO3C024178, MELO3C024180, MELO3C024184, MELO3C024203, MELO3C024204, MELO3C024209, MELO3C024213, MELO3C024215, MELO3C024216,
MELO3C024219, MELO3C024226, MELO3C024231, MELO3C024234, MELO3C024241, MELO3C024277, MELO3C024299, MELO3C024301, MELO3C024306, MELO3C024310, MELO3C024340, MELO3C024366, MELO3C024367, MELO3C024383, MELO3C024387, MELO3C024399, MELO3C024404, MELO3C024414, MELO3C024451, MELO3C024484, MELO3C024496, MELO3C024500, MELO3C024506, MELO3C024524, MELO3C024530,
MELO3C024535, MELO3C024537, MELO3C024541, MELO3C024570, MELO3C024572, MELO3C024574, MELO3C024587, MELO3C024594, MELO3C024609, MELO3C024615, MELO3C024653, MELO3C024658, MELO3C024664, MELO3C024665, MELO3C024693, MELO3C024720, MELO3C024722, MELO3C024737, MELO3C024739, MELO3C024748, MELO3C024785, MELO3C024787, MELO3C024795, MELO3C024797, MELO3C024801,
MELO3C024803, MELO3C024825, MELO3C024829, MELO3C024840, MELO3C024850, MELO3C024863, MELO3C024885, MELO3C024903, MELO3C024920, MELO3C024926, MELO3C024934, MELO3C024967, MELO3C024982, MELO3C024988, MELO3C024989, MELO3C024994, MELO3C024996, MELO3C024999, MELO3C025014, MELO3C025025, MELO3C025032, MELO3C025055, MELO3C025075, MELO3C025100, MELO3C025121,
MELO3C025130, MELO3C025136, MELO3C025137, MELO3C025138, MELO3C025141, MELO3C025145, MELO3C025146, MELO3C025152, MELO3C025160, MELO3C025164, MELO3C025165, MELO3C025166, MELO3C025172, MELO3C025187, MELO3C025191, MELO3C025201, MELO3C025202, MELO3C025204, MELO3C025206, MELO3C025213, MELO3C025220, MELO3C025221, MELO3C025233, MELO3C025250, MELO3C025251,
MELO3C025270, MELO3C025290, MELO3C025297, MELO3C025324, MELO3C025342, MELO3C025351, MELO3C025360, MELO3C025362, MELO3C025383, MELO3C025388, MELO3C025402, MELO3C025407, MELO3C025430, MELO3C025435, MELO3C025436, MELO3C025440, MELO3C025443, MELO3C025450, MELO3C025464, MELO3C025493, MELO3C025504, MELO3C025505, MELO3C025506, MELO3C025512, MELO3C025513,
MELO3C025517, MELO3C025524, MELO3C025529, MELO3C025536, MELO3C025576, MELO3C025581, MELO3C025584, MELO3C025597, MELO3C025603, MELO3C025608, MELO3C025611, MELO3C025616, MELO3C025620, MELO3C025623, MELO3C025644, MELO3C025655, MELO3C025656, MELO3C025658, MELO3C025677, MELO3C025681, MELO3C025686, MELO3C025697, MELO3C025703, MELO3C025709, MELO3C025716,
MELO3C025719, MELO3C025725, MELO3C025735, MELO3C025738, MELO3C025739, MELO3C025745, MELO3C025761, MELO3C025772, MELO3C025797, MELO3C025800, MELO3C025808, MELO3C025817, MELO3C025823, MELO3C025844, MELO3C025856, MELO3C025858, MELO3C025868, MELO3C025872, MELO3C025885, MELO3C025893, MELO3C025897, MELO3C025903, MELO3C025914, MELO3C025941, MELO3C025971,
MELO3C025983, MELO3C025986, MELO3C025992, MELO3C025997, MELO3C026008, MELO3C026014, MELO3C026017, MELO3C026019, MELO3C026031, MELO3C026032, MELO3C026050, MELO3C026062, MELO3C026078, MELO3C026083, MELO3C026100, MELO3C026105, MELO3C026115, MELO3C026120, MELO3C026127, MELO3C026128, MELO3C026132, MELO3C026141, MELO3C026157, MELO3C026160, MELO3C026175,
MELO3C026187, MELO3C026195, MELO3C026205, MELO3C026229, MELO3C026234, MELO3C026251, MELO3C026253, MELO3C026261, MELO3C026279, MELO3C026280, MELO3C026299, MELO3C026309, MELO3C026311, MELO3C026312, MELO3C026316, MELO3C026322, MELO3C026332, MELO3C026333, MELO3C026340, MELO3C026347, MELO3C026365, MELO3C026371, MELO3C026376, MELO3C026378, MELO3C026402,
MELO3C026405, MELO3C026408, MELO3C026426, MELO3C026429, MELO3C026510, MELO3C026514, MELO3C026515, MELO3C026516, MELO3C026520, MELO3C026525, MELO3C026529, MELO3C026531, MELO3C026541, MELO3C026543, MELO3C026546, MELO3C026551, MELO3C026561, MELO3C026568, MELO3C026573, MELO3C026574, MELO3C026578, MELO3C026580, MELO3C026581, MELO3C026609, MELO3C026620,
MELO3C026634, MELO3C026645, MELO3C026655, MELO3C026665, MELO3C026692, MELO3C026693, MELO3C026694, MELO3C026729, MELO3C026751, MELO3C026755, MELO3C026772, MELO3C026781, MELO3C026792, MELO3C026802, MELO3C026817, MELO3C026829, MELO3C026832, MELO3C026838, MELO3C026840, MELO3C026856, MELO3C026857, MELO3C026858, MELO3C026863, MELO3C026864, MELO3C026867,
MELO3C026872, MELO3C026879, MELO3C026884, MELO3C026892, MELO3C026893, MELO3C026915, MELO3C026926, MELO3C026946, MELO3C026954, MELO3C026959, MELO3C026961, MELO3C026965, MELO3C026979, MELO3C026986, MELO3C026994, MELO3C026999, MELO3C027001, MELO3C027012, MELO3C027014, MELO3C027029, MELO3C027037, MELO3C027038, MELO3C027042, MELO3C027060, MELO3C027062,
MELO3C027068, MELO3C027079, MELO3C027080, MELO3C027084, MELO3C027086, MELO3C027087, MELO3C027095, MELO3C027096, MELO3C027129, MELO3C027142, MELO3C027147, MELO3C027156, MELO3C027157, MELO3C027166, MELO3C027186, MELO3C027190, MELO3C027195, MELO3C027196, MELO3C027199, MELO3C027217, MELO3C027224, MELO3C027239, MELO3C027249, MELO3C027251, MELO3C027254,
MELO3C027264, MELO3C027266, MELO3C027279, MELO3C027293, MELO3C027319, MELO3C027328, MELO3C027335, MELO3C027342, MELO3C027346, MELO3C027364, MELO3C027397, MELO3C027419, MELO3C027422
